Purine metabolism - Anas acuta (northern pintail)
KEGG pathway aacu00230
Organism: Anas acuta (northern pintail) (Eukaryotes > Animals > Birds > Anseriformes)
The steps and any description are KEGG's general ones. This genome's genes are matched to them by orthology.
Only part of this genome's gene assignments is listed here.
Class: Metabolism > Nucleotide metabolism

[Adenine ribonucleotide biosynthesis, IMP => ADP,ATP (module M00049, complete in this genome)]
1. IMP => N6-(1,2-Dicarboxyethyl)-AMP. GTP + IMP + L-Aspartate <=> GDP + Orthophosphate + N6-(1,2-Dicarboxyethyl)-AMP (R01135, EC 6.3.4.4). Catalysed by adenylosuccinate synthase: ADSS2 (137853689), ADSS1 (137856825).
2. N6-(1,2-Dicarboxyethyl)-AMP => AMP. N6-(1,2-Dicarboxyethyl)-AMP <=> Fumarate + AMP (R01083, EC 4.3.2.2). Catalysed by adenylosuccinate lyase: ADSL (137848186).
3. AMP <=> ADP. ATP + AMP <=> 2 ADP (R00127, EC 2.7.4.3). Catalysed by adenylate kinase: AK6 (137848541). Alternatively: Nucleoside triphosphate + AMP <=> NDP + ADP (R00333, EC 2.7.4.10). Catalysed by nucleoside-triphosphate--adenylate kinase: AK3 (137847688).
4. ADP <=> ATP. Reaction R00331.

[Adenine ribonucleotide degradation, AMP => Urate (module M00958, partly present)]
1. AMP => IMP. AMP + H2O <=> IMP + Ammonia (R00181, EC 3.5.4.6). Catalysed by AMP deaminase: AMPD1 (137843976), AMPD2 (137844139), AMPD3 (137857996).
2. IMP => Inosine. IMP + H2O <=> Inosine + Orthophosphate (R01126, EC 3.1.3.5). Catalysed by 5'-nucleotidase: NT5C1A (137843016), 137845166, NT5C1B (137854791), 137857212, NT5C2 (137859362), NT5M (137864739); 5'-nucleotidase: NT5E (137854523).
3. From the substrate of step 1: AMP => Adenosine. AMP + H2O <=> Adenosine + Orthophosphate (R00183, EC 3.1.3.5). Catalysed by 5'-nucleotidase: NT5C1A, 137845166, NT5C1B, 137857212, NT5C2, NT5M; 5'-nucleotidase: NT5E.
4. Adenosine => Inosine. Adenosine + H2O <=> Inosine + Ammonia (R01560, EC 3.5.4.4). Catalysed by adenosine deaminase: ADA (137865596).
5. Inosine <=> Hypoxanthine. Reaction R01863.
6. Hypoxanthine => Xanthine. Hypoxanthine + NAD+ + H2O <=> Xanthine + NADH + H+ (R01768, EC 1.17.1.4). Catalysed by xanthine dehydrogenase/oxidase: XDH (137853496). Alternatively: Hypoxanthine + Oxygen + H2O <=> Xanthine + Hydrogen peroxide (R01769, EC 1.17.3.2). Catalysed by xanthine dehydrogenase/oxidase: XDH.
7. Xanthine => Urate. Xanthine + NAD+ + H2O <=> Urate + NADH + H+ (R02103, EC 1.17.1.4). Catalysed by xanthine dehydrogenase/oxidase: XDH. Alternatively: Xanthine + H2O + Oxygen <=> Urate + Hydrogen peroxide (R02107, EC 1.17.3.2). Catalysed by xanthine dehydrogenase/oxidase: XDH.

[De novo purine biosynthesis, PRPP + glutamine => IMP (module M00048, partly present)]
1. 5-Phospho-alpha-D-ribose 1-diphosphate + L-Glutamine => 5-Phosphoribosylamine. 5-Phosphoribosylamine + Diphosphate + L-Glutamate <=> L-Glutamine + 5-Phospho-alpha-D-ribose 1-diphosphate + H2O (R01072, EC 2.4.2.14). Catalysed by amidophosphoribosyltransferase: PPAT (137855810).
2. 5-Phosphoribosylamine => 5'-Phosphoribosylglycinamide. ATP + 5-Phosphoribosylamine + Glycine <=> ADP + Orthophosphate + 5'-Phosphoribosylglycinamide (R04144, EC 6.3.4.13). Catalysed by phosphoribosylamine--glycine ligase / phosphoribosylglycinamide formyltransferase / phosphoribosylformylglycinamidine cyclo-ligase: 137859617, GART (137859625).
3. 5'-Phosphoribosylglycinamide => 5'-Phosphoribosyl-N-formylglycinamide. 10-Formyltetrahydrofolate + 5'-Phosphoribosylglycinamide <=> Tetrahydrofolate + 5'-Phosphoribosyl-N-formylglycinamide (R04325, EC 2.1.2.2). Catalysed by phosphoribosylamine--glycine ligase / phosphoribosylglycinamide formyltransferase / phosphoribosylformylglycinamidine cyclo-ligase: 137859617, GART.
4. 5'-Phosphoribosyl-N-formylglycinamide => 2-(Formamido)-N1-(5'-phosphoribosyl)acetamidine. Reaction R04463.
5. 2-(Formamido)-N1-(5'-phosphoribosyl)acetamidine => Aminoimidazole ribotide. ATP + 2-(Formamido)-N1-(5'-phosphoribosyl)acetamidine <=> ADP + Orthophosphate + Aminoimidazole ribotide (R04208, EC 6.3.3.1). Catalysed by phosphoribosylamine--glycine ligase / phosphoribosylglycinamide formyltransferase / phosphoribosylformylglycinamidine cyclo-ligase: 137859617, GART.
6. Aminoimidazole ribotide => 5-Carboxyamino-1-(5-phospho-D-ribosyl)imidazole. Reaction R07404.
7. 5-Carboxyamino-1-(5-phospho-D-ribosyl)imidazole <=> 1-(5-Phospho-D-ribosyl)-5-amino-4-imidazolecarboxylate. Reaction R07405.
8. 1-(5-Phospho-D-ribosyl)-5-amino-4-imidazolecarboxylate <=> 1-(5'-Phosphoribosyl)-5-amino-4-(N-succinocarboxamide)-imidazole. Reaction R04591.
9. 1-(5'-Phosphoribosyl)-5-amino-4-(N-succinocarboxamide)-imidazole <=> 1-(5'-Phosphoribosyl)-5-amino-4-imidazolecarboxamide. 1-(5'-Phosphoribosyl)-5-amino-4-(N-succinocarboxamide)-imidazole <=> Fumarate + 1-(5'-Phosphoribosyl)-5-amino-4-imidazolecarboxamide (R04559, EC 4.3.2.2). Catalysed by adenylosuccinate lyase: ADSL.
10. 1-(5'-Phosphoribosyl)-5-amino-4-imidazolecarboxamide => 1-(5'-Phosphoribosyl)-5-formamido-4-imidazolecarboxamide. 10-Formyltetrahydrofolate + 1-(5'-Phosphoribosyl)-5-amino-4-imidazolecarboxamide <=> Tetrahydrofolate + 1-(5'-Phosphoribosyl)-5-formamido-4-imidazolecarboxamide (R04560, EC 2.1.2.3). Catalysed by phosphoribosylaminoimidazolecarboxamide formyltransferase / IMP cyclohydrolase: ATIC (137858485).
11. 1-(5'-Phosphoribosyl)-5-formamido-4-imidazolecarboxamide <=> IMP. IMP + H2O <=> 1-(5'-Phosphoribosyl)-5-formamido-4-imidazolecarboxamide (R01127, EC 3.5.4.10). Catalysed by phosphoribosylaminoimidazolecarboxamide formyltransferase / IMP cyclohydrolase: ATIC.

[Guanine ribonucleotide degradation, GMP => Urate (module M00959, partly present)]
1. GMP => Guanosine. GMP + H2O <=> Guanosine + Orthophosphate (R01227, EC 3.1.3.5). Catalysed by 5'-nucleotidase: NT5C1A, 137845166, NT5C1B, 137857212, NT5C2, NT5M; 5'-nucleotidase: NT5E.
2. Guanosine <=> Guanine. Reaction R02147.
3. Guanine => Xanthine. Guanine + H2O <=> Xanthine + Ammonia (R01676, EC 3.5.4.3). Catalysed by guanine deaminase: GDA (137848650).
4. Xanthine => Urate. Reaction R02103 (XDH), as in step 7 of module M00958. Alternatively: Reaction R02107 (XDH), as in step 7 of module M00958.

[Further reactions]
Urate => 5-Hydroxyisourate. Urate + Oxygen + H2O <=> 5-Hydroxyisourate + Hydrogen peroxide (R02106, EC 1.7.3.3). Catalysed by urate oxidase: 137860391.
Xanthosine 5'-phosphate => GMP. ATP + Xanthosine 5'-phosphate + Ammonia <=> AMP + Diphosphate + GMP (R01230, EC 6.3.5.2). Catalysed by GMP synthase (glutamine-hydrolysing): GMPS (137860888).
Xanthosine 5'-phosphate => GMP. ATP + Xanthosine 5'-phosphate + L-Glutamine + H2O <=> AMP + Diphosphate + GMP + L-Glutamate (R01231, EC 6.3.5.2). Catalysed by GMP synthase (glutamine-hydrolysing): GMPS.
D-Ribose 5-phosphate => 5-Phospho-alpha-D-ribose 1-diphosphate. ATP + D-Ribose 5-phosphate <=> AMP + 5-Phospho-alpha-D-ribose 1-diphosphate (R01049, EC 2.7.6.1). Catalysed by ribose-phosphate pyrophosphokinase: PRPS2 (137857003), PRPS1 (137863613).
1-(5'-Phosphoribosyl)-5-amino-4-imidazolecarboxamide <=> 5-Amino-4-imidazolecarboxyamide. 1-(5'-Phosphoribosyl)-5-amino-4-imidazolecarboxamide + Diphosphate <=> 5-Amino-4-imidazolecarboxyamide + 5-Phospho-alpha-D-ribose 1-diphosphate (R04378, EC 2.4.2.7). Catalysed by adenine phosphoribosyltransferase: APRT (137862176).
Hypoxanthine => IMP. IMP + Diphosphate <=> Hypoxanthine + 5-Phospho-alpha-D-ribose 1-diphosphate (R01132, EC 2.4.2.8). Catalysed by hypoxanthine phosphoribosyltransferase: 137861895, HPRT1 (137863804).
Deoxyadenosine => dAMP. ATP + Deoxyadenosine <=> ADP + dAMP (R02089, EC 2.7.1.76). Catalysed by deoxycitidine/deoxyadenosine/deoxyguanosine kinase: DCK (137855165), 137864547.
dAMP <=> dADP. ATP + dAMP <=> ADP + dADP (R01547, EC 2.7.4.3). Catalysed by adenylate kinase: AK6.
dAMP <=> Deoxyadenosine. dAMP + H2O <=> Deoxyadenosine + Orthophosphate (R02088, EC 3.1.3.5, 3.1.3.89). Catalysed by 5'-nucleotidase: NT5C1A, 137845166, NT5C1B, 137857212, NT5C2, NT5M; 5'-deoxynucleotidase: HDDC2 (137854291); 5'-nucleotidase: NT5E.
Deoxyadenosine => Deoxyinosine. Deoxyadenosine + H2O <=> Deoxyinosine + Ammonia (R02556, EC 3.5.4.4). Catalysed by adenosine deaminase: ADA.
Adenine => 8-Hydroxyadenine. Adenine + NAD+ + H2O <=> 8-Hydroxyadenine + NADH + H+ (R12987, EC 1.17.1.4). Catalysed by xanthine dehydrogenase/oxidase: XDH.
8-Hydroxyadenine => 2,8-Dihydroxyadenine. 8-Hydroxyadenine + NAD+ + H2O <=> 2,8-Dihydroxyadenine + NADH + H+ (R12988, EC 1.17.1.4). Catalysed by xanthine dehydrogenase/oxidase: XDH.
8-Hydroxyadenine => 2,8-Dihydroxyadenine. 8-Hydroxyadenine + H2O + Oxygen <=> 2,8-Dihydroxyadenine + Hydrogen peroxide (R12990, EC 1.17.3.2). Catalysed by xanthine dehydrogenase/oxidase: XDH.
Adenine => 8-Hydroxyadenine. Adenine + H2O + Oxygen <=> 8-Hydroxyadenine + Hydrogen peroxide (R12989, EC 1.17.3.2). Catalysed by xanthine dehydrogenase/oxidase: XDH.
AMP <=> Adenine. AMP + Diphosphate <=> Adenine + 5-Phospho-alpha-D-ribose 1-diphosphate (R00190, EC 2.4.2.7). Catalysed by adenine phosphoribosyltransferase: APRT.
Adenosine <=> AMP. ATP + Adenosine <=> ADP + AMP (R00185, EC 2.7.1.20). Catalysed by adenosine kinase: ADK (137859827).
Xanthine => Xanthosine 5'-phosphate. Xanthosine 5'-phosphate + Diphosphate <=> Xanthine + 5-Phospho-alpha-D-ribose 1-diphosphate (R02142, EC 2.4.2.8). Catalysed by hypoxanthine phosphoribosyltransferase: 137861895, HPRT1.
Xanthosine 5'-phosphate => Xanthosine. Xanthosine 5'-phosphate + H2O <=> Xanthosine + Orthophosphate (R02719, EC 3.1.3.5). Catalysed by 5'-nucleotidase: NT5C1A, 137845166, NT5C1B, 137857212, NT5C2, NT5M; 5'-nucleotidase: NT5E.
ADP => AMP. ADP + H2O <=> AMP + Orthophosphate (R00122, EC 3.6.1.5). Catalysed by apyrase: ENTPD8 (137842767), 137842769, 137842770, ENTPD3 (137852610), ENTPD1 (137859268).
ADP => dADP. dADP + Thioredoxin disulfide + H2O <=> Thioredoxin + ADP (R02017, EC 1.17.4.1). Catalysed by ribonucleoside-diphosphate reductase subunit M1: RRM1 (137853819); ribonucleoside-diphosphate reductase subunit M2: RRM2B (137851363), RRM2 (137854746).
P1,P4-Bis(5'-adenosyl)tetraphosphate => ATP. P1,P4-Bis(5'-adenosyl)tetraphosphate + H2O <=> ATP + AMP (R00184, EC 3.6.1.17). Catalysed by bis(5'-nucleosidyl)-tetraphosphatase: NUDT2 (137848249).
ATP => ADP. ATP + H2O <=> ADP + Orthophosphate (R00086, EC 3.6.1.15, 3.6.1.5). Catalysed by apyrase: ENTPD8, 137842769, 137842770, ENTPD3, ENTPD1; nucleoside-triphosphatase: NTPCR (137853912).
ATP => AMP. ATP + H2O <=> AMP + Diphosphate (R00087, EC 3.6.1.9). Catalysed by ectonucleotide pyrophosphatase/phosphodiesterase family member 1/3: ENPP1 (137854245), ENPP3 (137854249).
ATP => 3',5'-Cyclic AMP. ATP <=> 3',5'-Cyclic AMP + Diphosphate (R00089, EC 4.6.1.1). Catalysed by adenylate cyclase 1: ADCY1 (137852757); adenylate cyclase 2: ADCY2 (137850730); adenylate cyclase 3: ADCY3 (137854959); adenylate cyclase 5: ADCY5 (137858982); adenylate cyclase 6: ADCY6 (137846026); adenylate cyclase 7: ADCY7 (137861957); adenylate cyclase 8: ADCY8 (137851492); adenylate cyclase 9: ADCY9 (137865061).
3',5'-Cyclic AMP => AMP. 3',5'-Cyclic AMP + H2O <=> AMP (R00191, EC 3.1.4.17, 3.1.4.53). Catalysed by cAMP-specific phosphodiesterase 4: PDE4C (137844873), PDE4D (137847822), PDE4B (137860042); cGMP-inhibited 3',5'-cyclic phosphodiesterase B: PDE3B (137857954); dual 3',5'-cyclic-AMP and -GMP phosphodiesterase 11: PDE11A (137858301); calcium/calmodulin-dependent 3',5'-cyclic nucleotide phosphodiesterase: PDE1B (137845888), PDE1C (137852821), PDE1A (137858339); cGMP-dependent 3',5'-cyclic phosphodiesterase: PDE2A (137857924); high affinity cAMP-specific 3',5'-cyclic phosphodiesterase 7: PDE7A (137851139), PDE7B (137854208); high affinity cAMP-specific and IBMX-insensitive 3',5'-cyclic phosphodiesterase 8: PDE8B (137847862), 137863315; cAMP and cAMP-inhibited cGMP 3',5'-cyclic phosphodiesterase 10: PDE10A (137854007); cGMP-inhibited 3',5'-cyclic phosphodiesterase A: PDE3A (137843702).
GMP => IMP. IMP + Ammonia + NADP+ <=> GMP + NADPH + H+ (R01134, EC 1.7.1.7). Catalysed by GMP reductase: GMPR (137852740).
Guanine => GMP. GMP + Diphosphate <=> Guanine + 5-Phospho-alpha-D-ribose 1-diphosphate (R01229, EC 2.4.2.8). Catalysed by hypoxanthine phosphoribosyltransferase: 137861895, HPRT1.
GDP => GMP. GDP + H2O <=> GMP + Orthophosphate (R00328, EC 3.6.1.5, 3.6.1.6). Catalysed by apyrase: ENTPD8, 137842769, 137842770, ENTPD3, ENTPD1; ectonucleoside triphosphate diphosphohydrolase 5/6: ENTPD6 (137853406), ENTPD5 (137857128); soluble calcium-activated nucleotidase 1: CANT1 (137841624); ectonucleoside triphosphate diphosphohydrolase 4: ENTPD4 (137845239).
GDP => dGDP. dGDP + Thioredoxin disulfide + H2O <=> GDP + Thioredoxin (R02019, EC 1.17.4.1). Catalysed by ribonucleoside-diphosphate reductase subunit M1: RRM1; ribonucleoside-diphosphate reductase subunit M2: RRM2B, RRM2.
dGTP => dGMP. dGTP + H2O <=> dGMP + Diphosphate (R01855, EC 3.6.1.-). Catalysed by XTP/dITP diphosphohydrolase: ITPA (137860456).
dGMP <=> Deoxyguanosine. dGMP + H2O <=> Deoxyguanosine + Orthophosphate (R01968, EC 3.1.3.5, 3.1.3.89). Catalysed by 5'-nucleotidase: NT5C1A, 137845166, NT5C1B, 137857212, NT5C2, NT5M; 5'-deoxynucleotidase: HDDC2; 5'-nucleotidase: NT5E.
Deoxyguanosine <=> dGMP. ATP + Deoxyguanosine <=> ADP + dGMP (R01967, EC 2.7.1.113). Catalysed by deoxycitidine/deoxyadenosine/deoxyguanosine kinase: DCK, 137864547; deoxyguanosine kinase: DGUOK (137845254).
N6-Succino-2-amino-2'-deoxyadenylate => dZMP. N6-Succino-2-amino-2'-deoxyadenylate <=> dZMP + Fumarate (R12851, EC 4.3.2.2). Catalysed by adenylosuccinate lyase: ADSL.
GTP => GDP. GTP + H2O <=> GDP + Orthophosphate (R00335, EC 3.6.1.5). Catalysed by apyrase: ENTPD8, 137842769, 137842770, ENTPD3, ENTPD1.
GTP => GMP. GTP + H2O <=> GMP + Diphosphate (R00426, EC 3.6.1.9). Catalysed by ectonucleotide pyrophosphatase/phosphodiesterase family member 1/3: ENPP1, ENPP3.
Guanosine 3'-diphosphate 5'-triphosphate <=> Guanosine 3',5'-bis(diphosphate). Guanosine 3'-diphosphate 5'-triphosphate + H2O <=> Guanosine 3',5'-bis(diphosphate) + Orthophosphate (R03409, EC 3.6.1.11). Catalysed by exopolyphosphatase: PRUNE1 (137845536).
GTP => 3',5'-Cyclic GMP. GTP <=> 3',5'-Cyclic GMP + Diphosphate (R00434, EC 4.6.1.1, 4.6.1.2). Catalysed by adenylate cyclase 1: ADCY1; adenylate cyclase 2: ADCY2; adenylate cyclase 3: ADCY3; adenylate cyclase 5: ADCY5; adenylate cyclase 6: ADCY6; adenylate cyclase 7: ADCY7; adenylate cyclase 8: ADCY8; adenylate cyclase 9: ADCY9; guanylate cyclase soluble subunit alpha: GUCY1A2 (137850212), GUCY1A1 (137856095); guanylate cyclase soluble subunit beta: GUCY1B1 (137856096), 137861085; heat-stable enterotoxin receptor: GUCY2C (137849411); guanylate cyclase 2D/E: 137848915; atrial natriuretic peptide receptor 1: NPR1 (137845747); atrial natriuretic peptide receptor 2: NPR2 (137848008), 137848448.
3',5'-Cyclic GMP => GMP. 3',5'-Cyclic GMP + H2O <=> GMP (R01234, EC 3.1.4.17, 3.1.4.35). Catalysed by cGMP-inhibited 3',5'-cyclic phosphodiesterase B: PDE3B; dual 3',5'-cyclic-AMP and -GMP phosphodiesterase 11: PDE11A; calcium/calmodulin-dependent 3',5'-cyclic nucleotide phosphodiesterase: PDE1B, PDE1C, PDE1A; rod cGMP-specific 3',5'-cyclic phosphodiesterase subunit beta: PDE6B (137848239); cone cGMP-specific 3',5'-cyclic phosphodiesterase subunit alpha': PDE6C (137859230); retinal rod rhodopsin-sensitive cGMP 3',5'-cyclic phosphodiesterase subunit delta: PDE6D (137861336); retinal rod rhodopsin-sensitive cGMP 3',5'-cyclic phosphodiesterase subunit gamma: PDE6G (137841680); retinal cone rhodopsin-sensitive cGMP 3',5'-cyclic phosphodiesterase subunit gamma: PDE6H (137849345); high affinity cGMP-specific 3',5'-cyclic phosphodiesterase 9: PDE9A (137857853); cGMP-specific 3',5'-cyclic phosphodiesterase: PDE5A (137855903); cGMP-dependent 3',5'-cyclic phosphodiesterase: PDE2A; cAMP and cAMP-inhibited cGMP 3',5'-cyclic phosphodiesterase 10: PDE10A; cGMP-inhibited 3',5'-cyclic phosphodiesterase A: PDE3A.
GTP => P1,P4-Bis(5'-guanosyl) tetraphosphate. P1,P4-Bis(5'-guanosyl) tetraphosphate + H2O <=> GTP + GMP (R01232, EC 3.6.1.17). Catalysed by bis(5'-nucleosidyl)-tetraphosphatase: NUDT2.
P1,P3-Bis(5'-adenosyl) triphosphate => ADP. P1,P3-Bis(5'-adenosyl) triphosphate + H2O <=> ADP + AMP (R00187, EC 3.6.1.29). Catalysed by bis(5'-adenosyl)-triphosphatase: FHIT (137862417); ectonucleotide pyrophosphatase/phosphodiesterase family member 4: ENPP4 (137854858).
ITP => IDP. ITP + H2O <=> IDP + Orthophosphate (R00719, EC 3.6.1.5). Catalysed by apyrase: ENTPD8, 137842769, 137842770, ENTPD3, ENTPD1.
ITP => IMP. ITP + H2O <=> IMP + Diphosphate (R00720, EC 3.6.1.66). Catalysed by XTP/dITP diphosphohydrolase: ITPA.
IDP => IMP. IDP + H2O <=> IMP + Orthophosphate (R00961, EC 3.6.1.5, 3.6.1.6). Catalysed by apyrase: ENTPD8, 137842769, 137842770, ENTPD3, ENTPD1; ectonucleoside triphosphate diphosphohydrolase 5/6: ENTPD6, ENTPD5; soluble calcium-activated nucleotidase 1: CANT1; ectonucleoside triphosphate diphosphohydrolase 4: ENTPD4.
ADP-ribose => D-Ribose 5-phosphate. ADP-ribose + H2O <=> AMP + D-Ribose 5-phosphate (R01054, EC 3.6.1.13, 3.6.1.53). Catalysed by manganese-dependent ADP-ribose/CDP-alcohol diphosphatase: ADPRM (137841840); ADP-ribose diphosphatase / 8-oxo-dGDP phosphatase / ADP-D-ribose pyrophosphorylase: NUDT5 (137849903); ADP-ribose diphosphatase: NUDT9 (137855875).
alpha-D-Ribose 1-phosphate <=> D-Ribose 5-phosphate (R01057, EC 5.4.2.2, 5.4.2.7). Catalysed by phosphoglucomutase: PGM1 (137860577); phosphoglucomutase / phosphopentomutase: PGM2 (137855694).
P1,P4-Bis(5'-xanthosyl) tetraphosphate => XTP. P1,P4-Bis(5'-xanthosyl) tetraphosphate + H2O <=> XTP + Xanthosine 5'-phosphate (R02805, EC 3.6.1.17). Catalysed by bis(5'-nucleosidyl)-tetraphosphatase: NUDT2.
XTP => Xanthosine 5'-phosphate. XTP + H2O <=> Xanthosine 5'-phosphate + Diphosphate (R02720, EC 3.6.1.66). Catalysed by XTP/dITP diphosphohydrolase: ITPA.
dITP => 2'-Deoxyinosine 5'-phosphate. dITP + H2O <=> 2'-Deoxyinosine 5'-phosphate + Diphosphate (R03531, EC 3.6.1.66). Catalysed by XTP/dITP diphosphohydrolase: ITPA.

[Modules complete in this genome]
Adenine ribonucleotide biosynthesis, IMP => ADP,ATP (M00049)
PRPP biosynthesis, ribose-5P => PRPP (M00005)
